Organism: Photobacterium aquae. Proteins placed by automatic annotation (unreviewed entries).

Sub-pathway: 1,4-dihydroxy-2-naphthoate from chorismate
Step 1 of 7: isochorismate synthase (EC 5.4.4.2). Genes: menF (ABT56_16995, A0A0J1GW69)
  chorismate = isochorismate [RHEA:18985]
Step 2 of 7: 2-succinyl-5-enolpyruvyl-6-hydroxy-3-cyclohexene-1-carboxylic-acid synthase (EC 2.2.1.9). Genes: menD (ABT56_16990, A0A0J1GWW7)
  isochorismate + 2-oxoglutarate + H(+) = 5-enolpyruvoyl-6-hydroxy-2-succinyl-cyclohex-3-ene-1-carboxylate + CO2 [RHEA:25593]
Step 3 of 7: 2-succinyl-6-hydroxy-2,4-cyclohexadiene-1-carboxylate synthase (EC 4.2.99.20). Genes: menH (ABT56_16985, A0A0J1GW46)
  5-enolpyruvoyl-6-hydroxy-2-succinyl-cyclohex-3-ene-1-carboxylate = (1R,6R)-6-hydroxy-2-succinyl-cyclohexa-2,4-diene-1-carboxylate + pyruvate [RHEA:25597]
Step 4 of 7: o-succinylbenzoate synthase (EC 4.2.1.113). Genes: menC (ABT56_16980, A0A0J1JNX6)
  (1R,6R)-6-hydroxy-2-succinyl-cyclohexa-2,4-diene-1-carboxylate = 2-succinylbenzoate + H2O [RHEA:10196]
Step 6 of 7: 1,4-dihydroxy-2-naphthoyl-CoA synthase (EC 4.1.3.36). Genes: menB (ABT56_21550, A0A0J1GSD1)
  2-succinylbenzoyl-CoA + H(+) = 1,4-dihydroxy-2-naphthoyl-CoA + H2O [RHEA:26562]

Pathway: 1,4-dihydroxy-2-naphthoate biosynthesis (quinol/quinone metabolism) in Photobacterium aquae.
